One subsystem of EMBL GEMs Photobacterium marinum AK15, a genome-scale metabolic model of Photobacterium marinum AK15: 5 reactions and 3 genes.
The model file names no subsystems; reactions are grouped by the subsystem or pathway that their identifiers have in BiGG, VMH, KEGG or MetaCyc, so a group may be only a fragment of its pathway.

- ATP + Deamino-NAD+ + L-Glutamine + H2O => AMP + L-Glutamate + H+ + NAD+ + Diphosphate in the cytosol. Nicotinate-mononucleotide adenylyltransferase (EC 6.3.5.1), encoded by WP_007465741.1.
- H2O + NMN => Phosphate + N Ribosylnicotinamide C11H15N2O5 in the cytosol. Nicotinamide ribonucleotide phosphohydrolase (EC 3.1.3.5), encoded by WP_007461742.1.
- Phosphate + N Ribosylnicotinamide C11H15N2O5 <=> H+ + Nicotinamide + Alpha-D-Ribose 1-phosphate in the cytosol. Purine nucleoside phosphorylase (EC 2.4.2.1), encoded by WP_007463476.1.
- ATP + Nicotinate D-ribonucleoside => ADP + H+ + Nicotinate D-ribonucleotide in the cytosol. Nicotinate D-ribonucleotide synthase (ATP) (EC 2.7.1.173), encoded by WP_007461742.1.
- H2O + Nicotinate D-ribonucleotide => Phosphate + Nicotinate D-ribonucleoside in the cytosol. 5'-nucleotidase (EC 3.1.3.5), no gene assigned.

Subsystem: NAD Metabolism